One subsystem of AGORA2 Fructobacillus tropaeoli F214 1, a genome-scale metabolic model of Fructobacillus tropaeoli F214 1, version 2.01: 18 reactions and 10 genes.

1. O-Acetyl-L-homoserine acetate-lyase, EC 2.5.1.49
   O-Acetyl-L-homoserine + Reduced thioredoxin + thiosulfate(2-) <=> Acetate + H+ + L-homocysteine + Sulfite + Oxidized thioredoxin  (cytosol)
   Genes: AOQ32_RS05745

2. homocysteine S-methyltransferase, EC 2.1.1.10
   S-Adenosyl-L-methionine + L-homocysteine => S-Adenosyl-L-homocysteine + H+ + L-methionine  (cytosol)
   Genes: AOQ32_RS04760

3. Methyltransferase, EC 2.1.1.-
   5 Methyltetrahydropteroyltri L glutamate + S-Adenosyl-L-homocysteine + H+ <=> S-Adenosyl-L-methionine + Tetrahydropteroyltri L glutamate  (cytosol)
   Genes: AOQ32_RS05730

4. S-adenosylhomocysteine nucleosidase reversible, EC 3.2.2.9
   S-Adenosyl-L-homocysteine + H2O <=> Adenine + S-Ribosyl-L-homocysteine  (cytosol)
   Genes: AOQ32_RS02520 and AOQ32_RS02520

5. ribosylhomocysteinase, EC 4.4.1.21
   H2O + S-Ribosyl-L-homocysteine => L-homocysteine + D-ribose  (cytosol)

6. Homocysteine Methyltransferase, EC 2.1.1.10
   L-homocysteine + S-Methyl-L-methionine => H+ + 2 L-methionine  (cytosol)
   Genes: AOQ32_RS04760

7. Methionine Adenosyltransferase, EC 2.5.1.6
   ATP + H2O + L-methionine => S-Adenosyl-L-methionine + phosphate + Diphosphate  (cytosol)
   Genes: AOQ32_RS03240

8. L-methionine-S-oxide reductase, reversible, EC 1.8.4.13, 1.8.4.14
   L-Methionine Sulfoxide + Reduced thioredoxin <=> H2O + L-methionine + Oxidized thioredoxin  (cytosol)
   Genes: AOQ32_RS01460

9. 5 methyltetrahydropteroyltriglutamate homocysteine S methyltransferase, EC 2.1.1.14
   5 Methyltetrahydropteroyltri L glutamate + L-homocysteine => L-methionine + Tetrahydropteroyltri L glutamate  (cytosol)
   Genes: AOQ32_RS05730

10. Cysteine Desulfhydrase, EC 4.4.1.1
   L-cysteine + H2O => Hydrogen sulfide + Ammonium + Pyruvate  (cytosol)
   Genes: AOQ32_RS05735

11. O-acetylhomoserine (thiol)-lyase, EC 2.5.1.49
   O-Acetyl-L-homoserine + Hydrogen sulfide => Acetate + H+ + L-homocysteine  (cytosol)
   Genes: AOQ32_RS05745

12. O-succinylhomoserine lyase (H2S), irreversible, EC 4.2.99.9
   Hydrogen sulfide + O-Succinyl-L-homoserine => H+ + L-homocysteine + Succinate  (cytosol)
   Genes: AOQ32_RS05745

13. O-succinylhomoserine lyase reversible, EC 4.2.99.9
   L-cysteine + O-Succinyl-L-homoserine <=> L-cystathionine + H+ + Succinate  (cytosol)
   Genes: AOQ32_RS05740

14. cystathionine b-lyase, EC 4.4.1.8
   L-cystathionine + H2O => L-homocysteine + Ammonium + Pyruvate  (cytosol)
   Genes: AOQ32_RS05735

15. homoserine O-succinyltransferase, EC 2.3.1.46
   L-homoserine + Succinyl-CoA => CoA + O-Succinyl-L-homoserine  (cytosol)
   Genes: AOQ32_RS05750

16. O-succinylhomoserine lyase (elimination)
   H2O + O-Succinyl-L-homoserine => 2-Oxobutanoate + H+ + Ammonium + Succinate  (cytosol)
   Genes: AOQ32_RS05740

17. O-Acetyl-L-homoserine succinate-lyase (adding cysteine), EC 2.5.1.48
   O-Acetyl-L-homoserine + L-cysteine => Acetate + L-cystathionine + H+  (cytosol)
   Genes: AOQ32_RS05740

18. Serine acetyltransferase (EC 2.3.1.30)
   Acetyl-CoA + L-serine => O-Acetyl-L-serine + CoA  (cytosol)
   Genes: AOQ32_RS01915

Genes: AOQ32_RS05730, AOQ32_RS02520, AOQ32_RS05745, AOQ32_RS05735, AOQ32_RS04760, AOQ32_RS05750, AOQ32_RS03240, AOQ32_RS05740, AOQ32_RS01460, AOQ32_RS01915

Subsystem: Methionine and cysteine metabolism